GDP-L-fucose biosynthesis via de novo pathway in Simocephalus serrulatus

Class: Nucleotide-sugar biosynthesis. Proteins placed by automatic annotation (unreviewed entries).

Other members. Genes: EOG090X09NN (A0A4Y7NMC7)
